Glycerol degradation via glycerol kinase pathway in Acinetobacter baumannii AB0057

Class: Polyol metabolism. Proteins placed by automatic annotation (unreviewed entries).

Sub-pathway: sn-glycerol 3-phosphate from glycerol
Step 1 of 1: glycerol kinase (EC 2.7.1.30). Genes: glpK (AB57_3087, A0A7U4DHM9)
  glycerol + ATP = sn-glycerol 3-phosphate + ADP + H(+) [RHEA:21644]
